Clusters of the STRING functional association network
Organism: Rosa chinensis

Lipoxygenase, iron binding site, and Regulation of nitrogen utilization: A0A2P6P1G0, A0A2P6P497, A0A2P6PN84, A0A2P6PTU3, A0A2P6QM50, A0A2P6QM53, A0A2P6QTX2, A0A2P6QWV3, A0A2P6R0J4, A0A2P6R730, A0A2P6RXZ5, A0A2P6RYR4, A0A2P6S225
Plant lipoxygenase, PLAT/LH2 domain, and Cytochrome P450, E-class, group IV: A0A2P6P1G0, A0A2P6PN84, A0A2P6PTU3, A0A2P6QM53, A0A2P6R730, A0A2P6RYR4, A0A2P6S225
Jasmonic acid biosynthetic process, and Lipoxygenase, iron binding site: A0A2P6PEG4, A0A2P6PN98, A0A2P6PNA8, A0A2P6PYF1, A0A2P6Q438, A0A2P6Q441, A0A2P6R1V2, A0A2P6RKJ6, A0A2P6RKL7, A0A2P6S396, A0A2P6S4B8
Jasmonic acid biosynthetic process: A0A2P6PYF1, A0A2P6R1V2, A0A2P6RKL7, A0A2P6S396, A0A2P6S4B8
Mixed, incl. Fusaric acid resistance protein-like, and Domain of unknown function (DUF2828): A0A2P6P4Q1, A0A2P6PCA5, A0A2P6PLH8, A0A2P6R5Q8, A0A2P6RLR7, A0A2P6SIN2
Mixed, incl. E3 ubiquitin-protein ligase SINA-like, plant, and Cytosol aminopeptidase family, catalytic domain: A0A2P6P609, A0A2P6P696, A0A2P6PBX3, A0A2P6PL67, A0A2P6PL71, A0A2P6PLF3, A0A2P6PLH0, A0A2P6PP66, A0A2P6PTB1, A0A2P6PZI1, A0A2P6PZY0, A0A2P6Q5N2, A0A2P6QAR3, A0A2P6QB69, A0A2P6QES3, A0A2P6QGZ9, A0A2P6QVI5, A0A2P6R3J8, A0A2P6R5A1, A0A2P6R6S5, A0A2P6R6T1, A0A2P6R795, A0A2P6RCP3, A0A2P6RD29, A0A2P6RD87, A0A2P6RGT3, A0A2P6RH09, A0A2P6RQ08, A0A2P6S0V7, A0A2P6S9X2, A0A2P6SA25
Mixed, incl. Cytosol aminopeptidase family, catalytic domain, and DUSP-like superfamily: A0A2P6P696, A0A2P6PBX3, A0A2P6PP66, A0A2P6QAR3, A0A2P6QB69, A0A2P6QES3, A0A2P6QGZ9, A0A2P6QVI5, A0A2P6R3J8, A0A2P6R6S5, A0A2P6R6T1, A0A2P6R795, A0A2P6RCP3, A0A2P6RD87, A0A2P6RH09, A0A2P6S0V7, A0A2P6SA25
Mixed, incl. Peptidase M17, leucyl aminopeptidase, N-terminal, and DUSP-like superfamily: A0A2P6P696, A0A2P6QAR3, A0A2P6QB69, A0A2P6QES3, A0A2P6QGZ9, A0A2P6QVI5, A0A2P6R6S5, A0A2P6R6T1, A0A2P6RCP3, A0A2P6RD87, A0A2P6RH09, A0A2P6S0V7
Mixed, incl. DUSP-like superfamily, and Peptidase M17, leucyl aminopeptidase, N-terminal: A0A2P6QES3, A0A2P6QGZ9, A0A2P6QVI5, A0A2P6R6S5, A0A2P6R6T1, A0A2P6RD87
E3 ubiquitin-protein ligase SINA-like, plant, and Seven in absentia protein family: A0A2P6P609, A0A2P6PL67, A0A2P6PL71, A0A2P6PLF3, A0A2P6PLH0, A0A2P6PTB1, A0A2P6PZI1, A0A2P6PZY0, A0A2P6Q5N2, A0A2P6R5A1, A0A2P6RD29, A0A2P6RGT3, A0A2P6RQ08, A0A2P6S9X2
Seven-in-absentia protein, TRAF-like domain, and Heart development: A0A2P6P609, A0A2P6PLH0, A0A2P6Q5N2, A0A2P6R5A1, A0A2P6S9X2
Adaptor protein Cbl, N-terminal domain superfamily, and Cul4A-RING E3 ubiquitin ligase complex: A0A2P6PTB1, A0A2P6PZI1, A0A2P6PZY0, A0A2P6RD29, A0A2P6RGT3
Tryptophan biosynthetic process, and Folic acid-containing compound biosynthetic process: A0A2P6P2G1, A0A2P6P5S5, A0A2P6PAP9, A0A2P6PJQ4, A0A2P6PNT0, A0A2P6PNU3, A0A2P6PNU5, A0A2P6PNU6, A0A2P6PSK8, A0A2P6PSM9, A0A2P6PSN4, A0A2P6PSS3, A0A2P6PU62, A0A2P6PU64, A0A2P6PVM6, A0A2P6PY79, A0A2P6PZY9, A0A2P6Q4Z0, A0A2P6QAG6, A0A2P6QBV2, A0A2P6QJD9, A0A2P6QJT6, A0A2P6QN53, A0A2P6QPP5, A0A2P6QPR2, A0A2P6QPR3, A0A2P6QSJ1, A0A2P6R194, A0A2P6R213, A0A2P6R267, A0A2P6R3G2, A0A2P6R3I9, A0A2P6R6R0, A0A2P6R8T2, A0A2P6R8T7, A0A2P6RCN6, A0A2P6RER8, A0A2P6RFA0, A0A2P6RFB2, A0A2P6RFV2, A0A2P6RLE1, A0A2P6RX48, A0A2P6RX52, A0A2P6S1A6, A0A2P6S1P6, A0A2P6S3F7, A0A2P6S7Y7, A0A2P6S9Z8, A0A2P6SJH3, A0A2P6SJI4, A0A2P6SL42, A0A2P6SL96, A0A2P6SNF8, A0A2P6SNV1
Tryptophan biosynthetic process: A0A2P6P2G1, A0A2P6P5S5, A0A2P6PJQ4, A0A2P6PNT0, A0A2P6PNU3, A0A2P6PNU5, A0A2P6PNU6, A0A2P6PSM9, A0A2P6PU62, A0A2P6PVM6, A0A2P6PY79, A0A2P6Q4Z0, A0A2P6QBV2, A0A2P6QJD9, A0A2P6QJT6, A0A2P6QPP5, A0A2P6QPR2, A0A2P6QPR3, A0A2P6QSJ1, A0A2P6R194, A0A2P6R213, A0A2P6R267, A0A2P6R3G2, A0A2P6R3I9, A0A2P6R8T2, A0A2P6R8T7, A0A2P6RFA0, A0A2P6RFB2, A0A2P6RFV2, A0A2P6S1A6, A0A2P6S1P6, A0A2P6S3F7, A0A2P6S7Y7, A0A2P6S9Z8, A0A2P6SJH3, A0A2P6SL42, A0A2P6SL96, A0A2P6SNF8
Tryptophan biosynthetic process: A0A2P6P2G1, A0A2P6P5S5, A0A2P6PNT0, A0A2P6PNU3, A0A2P6PNU5, A0A2P6PNU6, A0A2P6PSM9, A0A2P6PVM6, A0A2P6PY79, A0A2P6Q4Z0, A0A2P6QBV2, A0A2P6QJD9, A0A2P6QJT6, A0A2P6QPP5, A0A2P6QPR2, A0A2P6QPR3, A0A2P6QSJ1, A0A2P6R194, A0A2P6R267, A0A2P6R3G2, A0A2P6R3I9, A0A2P6R8T2, A0A2P6R8T7, A0A2P6RFA0, A0A2P6RFB2, A0A2P6RFV2, A0A2P6S1A6, A0A2P6S1P6, A0A2P6S3F7, A0A2P6SJH3, A0A2P6SL42, A0A2P6SL96, A0A2P6SNF8
Tryptophan biosynthetic process: A0A2P6PNU3, A0A2P6PNU5, A0A2P6PNU6, A0A2P6PSM9, A0A2P6PVM6, A0A2P6Q4Z0, A0A2P6QBV2, A0A2P6QJD9, A0A2P6QPP5, A0A2P6QPR2, A0A2P6QSJ1, A0A2P6R8T2, A0A2P6R8T7, A0A2P6RFV2, A0A2P6S1A6, A0A2P6S1P6, A0A2P6S3F7, A0A2P6SL96
Tryptophan synthase activity, and Phosphoribosylanthranilate isomerase activity: A0A2P6PNU5, A0A2P6PSM9, A0A2P6PVM6, A0A2P6Q4Z0, A0A2P6QBV2, A0A2P6QJD9, A0A2P6R8T2, A0A2P6R8T7, A0A2P6RFV2, A0A2P6S1A6, A0A2P6S3F7, A0A2P6SL96
Phosphoribosylanthranilate isomerase activity, and Tryptophan biosynthesis: A0A2P6PSM9, A0A2P6PVM6, A0A2P6Q4Z0, A0A2P6QBV2, A0A2P6R8T2, A0A2P6S1A6, A0A2P6SL96
Anthranilate synthase activity, and Glycosyl transferase family 3, N-terminal domain: A0A2P6P2G1, A0A2P6P5S5, A0A2P6PNT0, A0A2P6PY79, A0A2P6QJT6, A0A2P6QPR3, A0A2P6RFA0, A0A2P6RFB2, A0A2P6SJH3, A0A2P6SL42, A0A2P6SNF8
Anthranilate synthase activity, and Glycosyl transferase family 3, N-terminal domain: A0A2P6P5S5, A0A2P6PNT0, A0A2P6QJT6, A0A2P6RFA0, A0A2P6RFB2, A0A2P6SL42
Folic acid-containing compound biosynthetic process: A0A2P6PAP9, A0A2P6PSN4, A0A2P6PSS3, A0A2P6PU64, A0A2P6PZY9, A0A2P6QAG6, A0A2P6QN53, A0A2P6R6R0, A0A2P6RCN6, A0A2P6RER8, A0A2P6RLE1, A0A2P6RX48, A0A2P6RX52, A0A2P6SJI4, A0A2P6SNV1
Folic acid-containing compound biosynthetic process: A0A2P6PAP9, A0A2P6PU64, A0A2P6PZY9, A0A2P6QAG6, A0A2P6RCN6, A0A2P6RER8, A0A2P6RLE1, A0A2P6RX52, A0A2P6SJI4, A0A2P6SNV1
GTP cyclohydrolase I, C-terminal/NADPH-dependent 7-cyano-7-deazaguanine reductase, and Folylpolyglutamate synthetase, conserved site: A0A2P6PAP9, A0A2P6PU64, A0A2P6RCN6, A0A2P6RER8, A0A2P6SNV1
Valine, leucine and isoleucine biosynthesis, and Branched-chain amino acid biosynthetic process: A0A2P6P9T5, A0A2P6P9U0, A0A2P6PJR3, A0A2P6PJR5, A0A2P6PKB7, A0A2P6PN88, A0A2P6PSS0, A0A2P6PT96, A0A2P6PUG7, A0A2P6Q134, A0A2P6Q186, A0A2P6Q4Y8, A0A2P6Q8J7, A0A2P6QCA1, A0A2P6QGI3, A0A2P6QMG4, A0A2P6QRA2, A0A2P6QRI6, A0A2P6QRL4, A0A2P6QRM1, A0A2P6R7V2, A0A2P6R7V4, A0A2P6RBC2, A0A2P6RG68, A0A2P6RG70, A0A2P6RGW2, A0A2P6RHX6, A0A2P6RJV4, A0A2P6RNN5, A0A2P6RPD1, A0A2P6RPS1, A0A2P6RR96, A0A2P6RRA4, A0A2P6RUI9, A0A2P6RVN8, A0A2P6RVP2, A0A2P6RYL2, A0A2P6SAU8, A0A2P6SHY4, A0A2P6SHY8
Branched-chain amino acid biosynthetic process, and Isocitrate dehydrogenase (NAD+) activity: A0A2P6P9T5, A0A2P6P9U0, A0A2P6PKB7, A0A2P6PN88, A0A2P6PSS0, A0A2P6PT96, A0A2P6Q4Y8, A0A2P6Q8J7, A0A2P6QCA1, A0A2P6QGI3, A0A2P6QMG4, A0A2P6QRA2, A0A2P6QRI6, A0A2P6QRM1, A0A2P6RBC2, A0A2P6RG68, A0A2P6RG70, A0A2P6RGW2, A0A2P6RHX6, A0A2P6RJV4, A0A2P6RNN5, A0A2P6RPS1, A0A2P6RRA4, A0A2P6RUI9, A0A2P6RVN8, A0A2P6RVP2, A0A2P6RYL2
Branched-chain amino acid biosynthetic process, and HMG-CoA lyase: A0A2P6P9T5, A0A2P6P9U0, A0A2P6PKB7, A0A2P6PSS0, A0A2P6PT96, A0A2P6Q4Y8, A0A2P6Q8J7, A0A2P6QGI3, A0A2P6QRA2, A0A2P6QRI6, A0A2P6QRM1, A0A2P6RBC2, A0A2P6RG68, A0A2P6RG70, A0A2P6RHX6, A0A2P6RNN5, A0A2P6RPS1, A0A2P6RRA4, A0A2P6RUI9, A0A2P6RVN8, A0A2P6RVP2, A0A2P6RYL2
Branched-chain amino acid biosynthetic process: A0A2P6P9T5, A0A2P6P9U0, A0A2P6PKB7, A0A2P6PSS0, A0A2P6Q4Y8, A0A2P6Q8J7, A0A2P6QGI3, A0A2P6QRA2, A0A2P6QRI6, A0A2P6QRM1, A0A2P6RBC2, A0A2P6RG68, A0A2P6RG70, A0A2P6RHX6, A0A2P6RUI9, A0A2P6RVN8, A0A2P6RVP2
C5-Branched dibasic acid metabolism, and Threonine dehydratase, biosynthetic: A0A2P6P9T5, A0A2P6PKB7, A0A2P6Q4Y8, A0A2P6QGI3, A0A2P6QRI6, A0A2P6QRM1, A0A2P6RBC2, A0A2P6RG70, A0A2P6RHX6, A0A2P6RUI9, A0A2P6RVN8
Acetolactate synthase activity, and Threonine dehydratase, biosynthetic: A0A2P6P9T5, A0A2P6PKB7, A0A2P6Q4Y8, A0A2P6QGI3, A0A2P6RBC2, A0A2P6RHX6
Branched-chain aminotransferase, and Pantothenate metabolic process: A0A2P6PJR3, A0A2P6PJR5, A0A2P6PUG7, A0A2P6Q134, A0A2P6Q186, A0A2P6R7V2, A0A2P6R7V4, A0A2P6RPD1, A0A2P6RR96, A0A2P6SAU8, A0A2P6SHY4, A0A2P6SHY8
Branched-chain aminotransferase, and 2-isopropylmalate synthase activity: A0A2P6PJR5, A0A2P6Q186, A0A2P6R7V2, A0A2P6RR96, A0A2P6SAU8
Histidine metabolic process, and histidyl-tRNA aminoacylation: A0A2P6P6P3, A0A2P6PDH4, A0A2P6PI60, A0A2P6PKR9, A0A2P6PM80, A0A2P6PMH6, A0A2P6PMH9, A0A2P6PS42, A0A2P6Q683, A0A2P6Q911, A0A2P6QCL5, A0A2P6QCM1, A0A2P6QHN7, A0A2P6QHP1, A0A2P6QQW6, A0A2P6QUF0, A0A2P6QV54, A0A2P6QVX3, A0A2P6QWV7, A0A2P6QY07, A0A2P6RB27, A0A2P6RC09, A0A2P6RMN1, A0A2P6S1J2, A0A2P6S271, A0A2P6S8V4, A0A2P6S8V8, A0A2P6S8W3, A0A2P6S8Y2, A0A2P6S8Y9, A0A2P6S8Z7, A0A2P6S953, A0A2P6SFZ8, A0A2P6SHV5
Histidine metabolic process: A0A2P6P6P3, A0A2P6PDH4, A0A2P6PI60, A0A2P6PM80, A0A2P6PMH6, A0A2P6PMH9, A0A2P6PS42, A0A2P6Q683, A0A2P6Q911, A0A2P6QCL5, A0A2P6QCM1, A0A2P6QHN7, A0A2P6QHP1, A0A2P6QQW6, A0A2P6QV54, A0A2P6QVX3, A0A2P6QWV7, A0A2P6RC09, A0A2P6RMN1, A0A2P6S1J2, A0A2P6S271, A0A2P6S8V8, A0A2P6S8W3, A0A2P6S8Y9, A0A2P6S953, A0A2P6SFZ8, A0A2P6SHV5
Histidine metabolic process: A0A2P6PDH4, A0A2P6PI60, A0A2P6PMH6, A0A2P6PMH9, A0A2P6PS42, A0A2P6Q683, A0A2P6Q911, A0A2P6QCL5, A0A2P6QCM1, A0A2P6QHN7, A0A2P6QHP1, A0A2P6QQW6, A0A2P6QVX3, A0A2P6QWV7, A0A2P6RC09, A0A2P6S271, A0A2P6S8V8, A0A2P6S8W3, A0A2P6S8Y9, A0A2P6S953, A0A2P6SFZ8
Histidine metabolic process: A0A2P6PDH4, A0A2P6PI60, A0A2P6PMH9, A0A2P6PS42, A0A2P6Q683, A0A2P6Q911, A0A2P6QCL5, A0A2P6QHN7, A0A2P6QQW6, A0A2P6QVX3, A0A2P6QWV7, A0A2P6RC09, A0A2P6S8W3, A0A2P6S8Y9, A0A2P6S953
Histidine metabolism: A0A2P6PDH4, A0A2P6PI60, A0A2P6Q683, A0A2P6QCL5, A0A2P6QHN7, A0A2P6QWV7, A0A2P6RC09, A0A2P6S8W3, A0A2P6S8Y9, A0A2P6S953
Histidinol dehydrogenase, and Histidine biosynthesis: A0A2P6PI60, A0A2P6Q683, A0A2P6QCL5, A0A2P6QWV7, A0A2P6S953
Histidine metabolic process: A0A2P6QCM1, A0A2P6QHP1, A0A2P6S271, A0A2P6S8V8, A0A2P6SFZ8
Arginine metabolic process, and Amino acid kinase activity: A0A2P6P3A4, A0A2P6P536, A0A2P6P6H2, A0A2P6P7E5, A0A2P6P7F1, A0A2P6P9Z2, A0A2P6PB88, A0A2P6PBN5, A0A2P6PEI3, A0A2P6PHL9, A0A2P6PIX8, A0A2P6PJK4, A0A2P6PKR3, A0A2P6PMV9, A0A2P6PQ47, A0A2P6PTD7, A0A2P6PTG1, A0A2P6PWB2, A0A2P6PX56, A0A2P6PYP8, A0A2P6Q1S5, A0A2P6Q5N7, A0A2P6Q7M4, A0A2P6Q8R3, A0A2P6QDX3, A0A2P6QEY4, A0A2P6QW02, A0A2P6R023, A0A2P6R0T3, A0A2P6R3N8, A0A2P6R9M5, A0A2P6RA79, A0A2P6RBA6, A0A2P6RF29, A0A2P6RFY6, A0A2P6RP51, A0A2P6RP99, A0A2P6RQ66, A0A2P6RTF3, A0A2P6RTG1, A0A2P6RTQ7, A0A2P6RVN6, A0A2P6RXX1, A0A2P6RYR9, A0A2P6S408, A0A2P6S6T0, A0A2P6SFW4, A0A2P6SFW7, A0A2P6SFW8, A0A2P6SGM2, A0A2P6SKS1, A0A2P6SKT8, A0A2P6SKU5, A0A2P6SKU9, A0A2P6SM95, A0A2P6SND4, A0A2P6SPV1
Glutamine family amino acid biosynthetic process, and Threonine biosynthetic process: A0A2P6P536, A0A2P6P6H2, A0A2P6P7E5, A0A2P6P7F1, A0A2P6P9Z2, A0A2P6PB88, A0A2P6PBN5, A0A2P6PHL9, A0A2P6PIX8, A0A2P6PJK4, A0A2P6PKR3, A0A2P6PMV9, A0A2P6PTD7, A0A2P6PTG1, A0A2P6PWB2, A0A2P6PX56, A0A2P6PYP8, A0A2P6Q1S5, A0A2P6Q7M4, A0A2P6Q8R3, A0A2P6QEY4, A0A2P6QW02, A0A2P6R023, A0A2P6R3N8, A0A2P6R9M5, A0A2P6RA79, A0A2P6RBA6, A0A2P6RP51, A0A2P6RP99, A0A2P6RQ66, A0A2P6RTF3, A0A2P6RTG1, A0A2P6RTQ7, A0A2P6RVN6, A0A2P6RXX1, A0A2P6RYR9, A0A2P6S408, A0A2P6S6T0, A0A2P6SGM2, A0A2P6SKS1, A0A2P6SKT8, A0A2P6SKU5, A0A2P6SKU9, A0A2P6SPV1
